Metabolic network bigg_iJN678 of Synechocystis sp. (strain ATCC 27184 / PCC 6803 / Kazusa): one group of reactions.

- Glutamyl-tRNA synthetase (GLUTRS): ATP + L-glutamate + a tRNAglu => diphosphate + AMP + L-Glutamyl-tRNA(Glu) [cytoplasm]. Genes: gltX
- Glycyl-tRNA synthetase (GLYTRS): ATP + glycine + a tRNAGly => diphosphate + AMP + Glycyl-tRNA(Gly) [cytoplasm]. Genes: glyQ and glyS
- Histidyl-tRNA synthetase (HISTRS): L-histidine + ATP + a tRNAHis => diphosphate + AMP + L-Histidyl-tRNA(His) [cytoplasm]. Genes: hisS
- Isoleucyl-tRNA synthetase (ILETRS): L-isoleucine + ATP + a tRNAIle => diphosphate + AMP + L-Isoleucyl-tRNA(Ile) [cytoplasm]. Genes: ileS
- Leucyl-tRNA synthetase (LEUTRS): L-leucine + ATP + a tRNALeu => diphosphate + AMP + L-Leucyl-tRNA(Leu) [cytoplasm]. Genes: leuS
- Lysyl-tRNA synthetase (LYSTRS): L-lysine + ATP + a tRNALys => diphosphate + AMP + L-Lysine-tRNA (Lys) [cytoplasm]. Genes: lysS
- Methionyl-tRNA synthetase (METTRS): ATP + L-methionine + elongator tRNAMet => diphosphate + AMP + L-Methionyl-tRNA (Met) [cytoplasm]. Genes: metG
- Phenylalanyl-tRNA synthetase (PHETRS): diphosphate + AMP + L-Phenylalanyl-tRNA(Phe) <=> ATP + L-phenylalanine + a tRNAPhe [cytoplasm]. Genes: pheS and pheT
- Prolyl-tRNA synthetase (PROTRS): L-proline + ATP + a tRNAPro => diphosphate + AMP + L-Prolyl-tRNA(Pro) [cytoplasm]. Genes: proS
- Seryl-tRNA synthetase (SERTRS): ATP + L-serine + a tRNAser => L-seryl-tRNA(Ser) + diphosphate + AMP [cytoplasm]. Genes: serS
- Threonyl-tRNA synthetase (THRTRS): ATP + L-threonine + a tRNAThr => diphosphate + AMP + L-Threonyl-tRNA(Thr) [cytoplasm]. Genes: sll0078
- Tryptophanyl-tRNA synthetase (TRPTRS): L-tryptophan + ATP + a tRNATrp => diphosphate + AMP + L-Tryptophanyl-tRNA(Trp) [cytoplasm]. Genes: slr1884
- Tyrosyl-tRNA synthetase (TYRTRS): ATP + L-tyrosine + a tRNATyr => diphosphate + AMP + L-Tyrosyl-tRNA(Tyr) [cytoplasm]. Genes: tyrS
- Valyl-tRNA synthetase (VALTRS): L-valine + ATP + a tRNAVal => diphosphate + AMP + L-Valyl-tRNA(Val) [cytoplasm]. Genes: slr0557
- Alanyl-tRNA synthetase (ALATRS): L-alanine + ATP + a tRNAAla => diphosphate + AMP + L-Alanyl-tRNA(Ala) [cytoplasm]. Genes: alaS
- Arginyl-tRNA synthetase (ARGTRS): ATP + L-arginine + a tRNAArg => diphosphate + AMP + L-Arginyl-tRNA(Arg) [cytoplasm]. Genes: argS
- Asparaginyl-tRNA synthetase (ASNTRS): L-asparagine + ATP + tRNAAsn => diphosphate + AMP + L-Asparaginyl-tRNA(Asn) [cytoplasm]. Genes: asnS
- Aspartyl-tRNA synthetase (ASPTRS): L-aspartate + ATP + tRNAasp => diphosphate + AMP + L-Aspartyl-tRNA(Asp) [cytoplasm]. Genes: aspS
- Cysteinyl-tRNA synthetase (CYSTRS): ATP + a tRNACys + L-cysteine => diphosphate + AMP + L-Cysteinyl-tRNA(Cys) [cytoplasm]. Genes: cysS

Group: Ligases: forming carbon-oxygen bonds (EC 6.1)
